Gut microbiome atlas model msp_2000: Riboflavin metabolism
Organism: unclassified Phascolarctobacterium (metagenomic species pangenome msp_2000)
9 reactions.
The model file names no subsystems; reactions are grouped by the subsystem or pathway that their identifiers have in BiGG, VMH, KEGG or MetaCyc, so a group may be only a fragment of its pathway.

- 2 6-7-Dimethyl-8--1-D-ribityllumazine -> Riboflavin + 4--1-D-Ribitylamino-5-aminouracil in the cytosol. 6,7-Dimethyl-8-(1-D-ribityl)lumazine:6,7-dimethyl-8-(1-D-ribityl) (EC 2.5.1.9), no gene assigned.
- ATP + Riboflavin -> ADP + FMN in the cytosol. ATP:riboflavin 5'-phosphotransferase (EC 2.7.1.26), no gene assigned.
- ATP + FMN -> PPi + FAD in the cytosol. ATP:FMN adenylyltransferase (EC 2.7.7.2), no gene assigned.
- H2O + FMN -> Phosphate + H+ + Riboflavin in the cytosol. Riboflavin-5-phosphate phosphohydrolase (acid optimum) (EC 3.1.3.2), no gene assigned.
- 3 H2O + GTP -> PPi + Formate + H+ + 2,5-Diamino-6-(5'-phosphoribosylamino)-4-pyrimidineone in the cytosol. GTP 7,8-8,9-dihydrolase (pyrophosphate-forming) (EC 3.5.4.25), no gene assigned.
- H2O + H+ + 2,5-Diamino-6-(5'-phosphoribosylamino)-4-pyrimidineone -> NH3 + 5-Amino-6--5-phosphoribosylaminouracil in the cytosol. 2,5-Diamino-6-hydroxy-4-(5-phosphoribosylamino)-pyrimidine (EC 3.5.4.26), no gene assigned.
- NADPH + H+ + 5-Amino-6--5-phosphoribosylaminouracil -> NADP + 5-Amino-6--5-phosphoribitylaminouracil in the cytosol. 5-amino-6-(5-phosphoribitylamino)uracil:NADP+ 1'-oxidoreductase (EC 1.1.1.193), no gene assigned.
- H2O + 5-Amino-6--5-phosphoribitylaminouracil -> Phosphate + H+ + 4--1-D-Ribitylamino-5-aminouracil in the cytosol. pyrimidine phosphatase (EC 3.1.3.-), no gene assigned.
- D-Ribulose5-phosphate -> Formate + H+ + 3-4-dihydroxy-2-butanone4-phosphate in the cytosol. 3,4-Dihydroxy-2-butanone 4-phosphate synthase (EC 4.1.99.12), no gene assigned.